Organism: Capsicum annuum
Source: MapMan bin assignment (PLAZA 5.0)

DMT superfamily (140):
CAN.G26.48, CAN.G257.29, CAN.G616.42, CAN.G1702.7, CAN.G594.1, CAN.G257.26, CAN.G62.60, CAN.G786.28, CAN.G241.39, CAN.G809.10, CAN.G249.8, CAN.G638.62, CAN.G24.10, CAN.G1076.51, CAN.G807.2, CAN.G571.2, CAN.G206.44, CAN.G676.10, CAN.G287.7, CAN.G397.32, CAN.G819.8, CAN.G1665.9, CAN.G205.29, CAN.G638.27, CAN.G3688.1,
CAN.G303.44, CAN.G68.19, CAN.G257.27, CAN.G394.113, CAN.G497.100, CAN.G851.24, CAN.G65.191, CAN.G312.13, CAN.G397.33, CAN.G273.22, CAN.G359.2, CAN.G484.31, CAN.G398.22, CAN.G205.19, CAN.G1046.8, CAN.G321.13, CAN.G767.10, CAN.G468.3, CAN.G268.16, CAN.G129.25, CAN.G193.5, CAN.G127.16, CAN.G1167.6, CAN.G1391.6, CAN.G900.32,
CAN.G54.1, CAN.G588.30, CAN.G546.39, CAN.G1374.1, CAN.G473.165, CAN.G160.66, CAN.G208.45, CAN.G960.78, CAN.G234.12, CAN.G249.17, CAN.G1040.13, CAN.G111.1, CAN.G1129.43, CAN.G337.101, CAN.G268.19, CAN.G304.9, CAN.G205.28, CAN.G981.39, CAN.G630.26, CAN.G710.62, CAN.G128.90, CAN.G798.46, CAN.G717.2, CAN.G170.55, CAN.G66.1,
CAN.G1489.1, CAN.G1230.9, CAN.G1538.12, CAN.G355.11, CAN.G992.15, CAN.G717.1, CAN.G257.23, CAN.G634.9, CAN.G151.30, CAN.G1003.13, CAN.G947.12, CAN.G160.56, CAN.G257.24, CAN.G6.24, CAN.G634.6, CAN.G641.28, CAN.G834.14, CAN.G353.2, CAN.G128.91, CAN.G1305.33, CAN.G930.6, CAN.G1301.1, CAN.G206.45, CAN.G38.20, CAN.G638.26,
CAN.G1565.18, CAN.G860.5, CAN.G874.80, CAN.G1538.13, CAN.G811.9, CAN.G1058.36, CAN.G249.20, CAN.G1076.50, CAN.G321.15, CAN.G352.53, CAN.G904.17, CAN.G167.10, CAN.G1628.3, CAN.G313.17, CAN.G90.13, CAN.G59.22, CAN.G793.33, CAN.G205.26, CAN.G64.20, CAN.G206.11, CAN.G512.10, CAN.G59.21, CAN.G947.34, CAN.G257.30, CAN.G1190.34,
CAN.G756.13, CAN.G986.41, CAN.G465.1, CAN.G1393.18, CAN.G1076.49, CAN.G154.2, CAN.G503.14, CAN.G1026.5, CAN.G634.12, CAN.G820.8, CAN.G130.11, CAN.G631.37, CAN.G305.55, CAN.G575.94, CAN.G572.42

OPT family (22):
CAN.G1156.13, CAN.G723.14, CAN.G567.77, CAN.G723.12, CAN.G473.121, CAN.G1392.2, CAN.G1986.2, CAN.G1817.2, CAN.G157.18, CAN.G481.65, CAN.G801.7, CAN.G481.52, CAN.G809.77, CAN.G1008.5, CAN.G504.40, CAN.G1104.16, CAN.G1274.16, CAN.G723.17, CAN.G354.43, CAN.G567.76, CAN.G567.84, CAN.G723.15

ZIP family (18):
CAN.G64.29, CAN.G711.5, CAN.G1202.5, CAN.G182.25, CAN.G966.8, CAN.G1202.6, CAN.G809.73, CAN.G945.8, CAN.G71.8, CAN.G182.28, CAN.G219.48, CAN.G553.5, CAN.G1202.3, CAN.G128.22, CAN.G141.2, CAN.G337.17, CAN.G42.9, CAN.G1202.4

VIT family (11):
CAN.G74.19, CAN.G883.26, CAN.G361.21, CAN.G170.56, CAN.G523.102, CAN.G523.103, CAN.G175.12, CAN.G208.1, CAN.G736.8, CAN.G523.101, CAN.G303.64

Transporter (99):
CAN.G1095.23, CAN.G1335.13, CAN.G397.43, CAN.G1579.26, CAN.G1089.11, CAN.G862.22, CAN.G208.86, CAN.G715.7, CAN.G630.35, CAN.G1513.3, CAN.G504.14, CAN.G627.4, CAN.G774.41, CAN.G473.154, CAN.G2022.2, CAN.G1579.23, CAN.G337.109, CAN.G118.3, CAN.G697.15, CAN.G841.21, CAN.G100.75, CAN.G201.26, CAN.G630.33, CAN.G284.11, CAN.G925.4,
CAN.G3.47, CAN.G442.5, CAN.G575.128, CAN.G575.114, CAN.G26.41, CAN.G1579.28, CAN.G1014.16, CAN.G397.58, CAN.G497.85, CAN.G484.28, CAN.G637.49, CAN.G1781.16, CAN.G456.19, CAN.G545.2, CAN.G1972.2, CAN.G2.13, CAN.G358.26, CAN.G101.23, CAN.G562.5, CAN.G575.113, CAN.G209.33, CAN.G1816.8, CAN.G151.27, CAN.G2177.5, CAN.G1418.1,
CAN.G587.56, CAN.G532.81, CAN.G556.11, CAN.G1044.5, CAN.G647.1, CAN.G451.2, CAN.G575.126, CAN.G31.15, CAN.G986.38, CAN.G575.87, CAN.G66.12, CAN.G1820.6, CAN.G313.7, CAN.G65.100, CAN.G712.7, CAN.G438.76, CAN.G1509.2, CAN.G1335.12, CAN.G1617.3, CAN.G65.107, CAN.G1332.2, CAN.G1816.12, CAN.G428.1, CAN.G790.10, CAN.G396.16,
CAN.G191.5, CAN.G243.19, CAN.G1069.3, CAN.G986.44, CAN.G1579.8, CAN.G117.7, CAN.G532.95, CAN.G9.25, CAN.G1077.15, CAN.G108.24, CAN.G1388.11, CAN.G1097.9, CAN.G426.13, CAN.G337.110, CAN.G206.221, CAN.G668.38, CAN.G18.4, CAN.G69.13, CAN.G1241.16, CAN.G641.34, CAN.G1008.47, CAN.G610.40, CAN.G1834.4, CAN.G395.11

Maltose transporter (1):
CAN.G2009.1

Anion channel / anion:proton antiporter (9):
CAN.G1491.3, CAN.G1645.9, CAN.G473.91, CAN.G48.29, CAN.G492.60, CAN.G623.78, CAN.G855.43, CAN.G907.24, CAN.G969.3

Nucleoside transporter (4):
CAN.G424.33, CAN.G282.69, CAN.G132.20, CAN.G573.8

Phosphate transporter (1):
CAN.G832.1

Glycerate:glycolate transporter (1):
CAN.G773.16

Potassium/sodium cation transporter (2):
CAN.G54.6, CAN.G388.58

MFS superfamily (234):
CAN.G1001.1, CAN.G1008.9, CAN.G1014.27, CAN.G1030.11, CAN.G1037.4, CAN.G1058.5, CAN.G1075.14, CAN.G1076.22, CAN.G108.30, CAN.G109.1, CAN.G1094.10, CAN.G1100.1, CAN.G1111.2, CAN.G1124.6, CAN.G1133.1, CAN.G1134.2, CAN.G1152.9, CAN.G1169.12, CAN.G1172.1, CAN.G1172.4, CAN.G1183.24, CAN.G1217.6, CAN.G1226.25, CAN.G1227.5, CAN.G1238.33,
CAN.G1248.4, CAN.G126.20, CAN.G128.118, CAN.G128.120, CAN.G128.122, CAN.G1281.10, CAN.G130.7, CAN.G1300.1, CAN.G1310.10, CAN.G1330.4, CAN.G1330.7, CAN.G134.239, CAN.G134.240, CAN.G134.34, CAN.G134.35, CAN.G134.36, CAN.G134.38, CAN.G1373.25, CAN.G1394.7, CAN.G1480.8, CAN.G151.34, CAN.G151.37, CAN.G1567.4, CAN.G1569.19, CAN.G1598.4,
CAN.G1611.6, CAN.G162.136, CAN.G162.137, CAN.G162.138, CAN.G1627.20, CAN.G1645.2, CAN.G1675.2, CAN.G170.59, CAN.G1755.1, CAN.G1755.2, CAN.G1774.9, CAN.G1836.7, CAN.G1839.1, CAN.G1839.2, CAN.G1839.5, CAN.G186.38, CAN.G186.75, CAN.G192.2, CAN.G1965.5, CAN.G2.2, CAN.G206.65, CAN.G208.38, CAN.G208.47, CAN.G208.48, CAN.G208.50,
CAN.G208.51, CAN.G208.52, CAN.G208.53, CAN.G208.54, CAN.G208.55, CAN.G208.56, CAN.G208.57, CAN.G208.58, CAN.G208.59, CAN.G208.60, CAN.G208.61, CAN.G2085.1, CAN.G214.1, CAN.G215.19, CAN.G22.12, CAN.G220.52, CAN.G220.54, CAN.G224.13, CAN.G23.4, CAN.G23.5, CAN.G231.6, CAN.G234.15, CAN.G253.8, CAN.G2628.1, CAN.G265.3,
CAN.G269.5, CAN.G269.6, CAN.G27.14, CAN.G279.1, CAN.G279.2, CAN.G282.49, CAN.G289.26, CAN.G29.2, CAN.G294.12, CAN.G298.45, CAN.G303.51, CAN.G303.79, CAN.G308.38, CAN.G309.16, CAN.G309.17, CAN.G311.132, CAN.G311.77, CAN.G313.1, CAN.G322.117, CAN.G335.5, CAN.G338.56, CAN.G355.10, CAN.G355.17, CAN.G358.130, CAN.G362.27,
CAN.G371.76, CAN.G371.78, CAN.G371.80, CAN.G388.32, CAN.G394.104, CAN.G401.20, CAN.G407.32, CAN.G424.22, CAN.G438.33, CAN.G438.93, CAN.G459.36, CAN.G459.39, CAN.G467.10, CAN.G47.6, CAN.G473.105, CAN.G478.12, CAN.G48.20, CAN.G481.62, CAN.G484.81, CAN.G485.10, CAN.G485.8, CAN.G486.10, CAN.G488.17, CAN.G49.1, CAN.G502.25,
CAN.G502.27, CAN.G504.60, CAN.G505.19, CAN.G505.20, CAN.G505.21, CAN.G505.26, CAN.G505.27, CAN.G512.4, CAN.G518.2, CAN.G53.45, CAN.G539.4, CAN.G546.33, CAN.G551.20, CAN.G575.54, CAN.G588.105, CAN.G588.52, CAN.G589.11, CAN.G589.12, CAN.G61.16, CAN.G62.3, CAN.G624.3, CAN.G627.9, CAN.G628.45, CAN.G628.46, CAN.G631.65,
CAN.G637.12, CAN.G638.59, CAN.G647.3, CAN.G65.184, CAN.G656.18, CAN.G656.22, CAN.G664.2, CAN.G665.2, CAN.G681.70, CAN.G694.39, CAN.G696.19, CAN.G697.10, CAN.G723.35, CAN.G728.7, CAN.G730.35, CAN.G730.43, CAN.G732.32, CAN.G774.43, CAN.G78.88, CAN.G79.17, CAN.G79.21, CAN.G790.2, CAN.G793.61, CAN.G793.62, CAN.G799.1,
CAN.G799.4, CAN.G809.63, CAN.G809.64, CAN.G812.28, CAN.G84.38, CAN.G84.42, CAN.G84.43, CAN.G845.31, CAN.G847.7, CAN.G855.53, CAN.G871.1, CAN.G871.3, CAN.G873.4, CAN.G882.1, CAN.G883.12, CAN.G885.3, CAN.G89.25, CAN.G896.11, CAN.G896.12, CAN.G900.15, CAN.G906.8, CAN.G907.21, CAN.G955.1, CAN.G959.44, CAN.G973.14,
CAN.G98.6, CAN.G981.47, CAN.G992.18, CAN.G999.24, CAN.G999.25, CAN.G999.26, CAN.G999.35, CAN.G999.37, CAN.G999.47

Manganese/calcium cation transporter (4):
CAN.G1177.13, CAN.G1588.10, CAN.G532.67, CAN.G674.39

Fatty acid transporter (3):
CAN.G1781.4, CAN.G337.120, CAN.G764.11

MPC pyruvate complex (5):
CAN.G792.31, CAN.G567.42, CAN.G1186.19, CAN.G1046.4, CAN.G514.4

Plastidial nitrite transporter (1):
CAN.G4519.1

Plastidial iron permease (2):
CAN.G1231.10, CAN.G3385.1

Choline transporter (1):
CAN.G162.68

APC superfamily (154):
CAN.G100.13, CAN.G100.14, CAN.G1011.4, CAN.G1038.3, CAN.G1054.11, CAN.G1054.12, CAN.G1058.33, CAN.G1085.3, CAN.G1087.2, CAN.G1099.11, CAN.G115.9, CAN.G12.19, CAN.G12.30, CAN.G1235.27, CAN.G1238.18, CAN.G1238.19, CAN.G1238.20, CAN.G128.143, CAN.G1282.5, CAN.G1298.32, CAN.G1320.1, CAN.G1339.6, CAN.G1344.20, CAN.G1347.1, CAN.G1391.2,
CAN.G1402.13, CAN.G143.9, CAN.G1471.1, CAN.G149.25, CAN.G151.24, CAN.G1515.3, CAN.G1549.16, CAN.G155.6, CAN.G158.16, CAN.G158.17, CAN.G169.12, CAN.G17.12, CAN.G171.1, CAN.G1731.1, CAN.G1744.3, CAN.G178.12, CAN.G1801.1, CAN.G1823.2, CAN.G1856.1, CAN.G1880.1, CAN.G190.5, CAN.G1965.11, CAN.G203.30, CAN.G206.41, CAN.G2062.2,
CAN.G2099.6, CAN.G2129.1, CAN.G215.17, CAN.G24.13, CAN.G270.5, CAN.G279.22, CAN.G279.23, CAN.G30.27, CAN.G306.4, CAN.G311.101, CAN.G320.17, CAN.G321.3, CAN.G321.40, CAN.G324.1, CAN.G324.14, CAN.G337.151, CAN.G339.42, CAN.G339.44, CAN.G342.16, CAN.G352.4, CAN.G352.48, CAN.G354.12, CAN.G371.67, CAN.G371.82, CAN.G375.84,
CAN.G393.6, CAN.G395.38, CAN.G4.23, CAN.G4.24, CAN.G402.7, CAN.G407.26, CAN.G407.3, CAN.G407.63, CAN.G411.87, CAN.G416.3, CAN.G433.15, CAN.G438.62, CAN.G438.87, CAN.G438.97, CAN.G45.2, CAN.G458.14, CAN.G462.2, CAN.G473.70, CAN.G473.71, CAN.G473.72, CAN.G497.43, CAN.G503.17, CAN.G503.18, CAN.G509.11, CAN.G517.18,
CAN.G517.20, CAN.G523.73, CAN.G532.101, CAN.G566.45, CAN.G566.66, CAN.G572.13, CAN.G588.101, CAN.G588.102, CAN.G588.46, CAN.G588.48, CAN.G60.12, CAN.G606.65, CAN.G606.75, CAN.G607.13, CAN.G610.7, CAN.G610.8, CAN.G615.10, CAN.G615.6, CAN.G623.57, CAN.G623.58, CAN.G623.59, CAN.G623.61, CAN.G623.62, CAN.G625.54, CAN.G628.70,
CAN.G628.83, CAN.G637.47, CAN.G64.17, CAN.G640.2, CAN.G644.21, CAN.G644.28, CAN.G644.38, CAN.G660.39, CAN.G660.40, CAN.G660.41, CAN.G665.3, CAN.G674.41, CAN.G710.50, CAN.G713.29, CAN.G724.35, CAN.G724.36, CAN.G737.2, CAN.G771.1, CAN.G786.1, CAN.G80.3, CAN.G80.4, CAN.G800.15, CAN.G809.51, CAN.G840.2, CAN.G878.5,
CAN.G924.2, CAN.G93.46, CAN.G960.55, CAN.G98.13

MOP superfamily (4):
CAN.G128.116, CAN.G1849.1, CAN.G445.9, CAN.G937.4

BART superfamily (24):
CAN.G801.18, CAN.G1330.19, CAN.G642.6, CAN.G1298.12, CAN.G179.36, CAN.G960.66, CAN.G1754.2, CAN.G179.35, CAN.G1495.5, CAN.G54.5, CAN.G1394.23, CAN.G1237.30, CAN.G625.72, CAN.G284.3, CAN.G2125.2, CAN.G843.60, CAN.G1244.4, CAN.G178.10, CAN.G1693.13, CAN.G1101.3, CAN.G1238.31, CAN.G206.120, CAN.G128.81, CAN.G319.1

TOC superfamily (41):
CAN.G376.1, CAN.G206.35, CAN.G390.11, CAN.G569.60, CAN.G781.23, CAN.G758.2, CAN.G637.46, CAN.G376.2, CAN.G93.42, CAN.G758.8, CAN.G758.1, CAN.G758.4, CAN.G2.50, CAN.G358.105, CAN.G2.51, CAN.G144.10, CAN.G783.5, CAN.G588.83, CAN.G2.57, CAN.G638.19, CAN.G2.55, CAN.G254.2, CAN.G628.74, CAN.G438.15, CAN.G21.28,
CAN.G758.7, CAN.G65.113, CAN.G940.13, CAN.G1459.25, CAN.G567.44, CAN.G203.20, CAN.G824.53, CAN.G426.33, CAN.G309.80, CAN.G65.114, CAN.G758.6, CAN.G758.3, CAN.G32.14, CAN.G257.99, CAN.G65.115, CAN.G1832.2

IT superfamily (15):
CAN.G1005.17, CAN.G1186.45, CAN.G1789.1, CAN.G184.65, CAN.G206.172, CAN.G206.173, CAN.G206.174, CAN.G220.41, CAN.G483.5, CAN.G523.40, CAN.G621.5, CAN.G797.3, CAN.G905.9, CAN.G964.4, CAN.G964.5

CPA superfamily (35):
CAN.G282.94, CAN.G676.29, CAN.G1237.29, CAN.G792.70, CAN.G642.3, CAN.G257.25, CAN.G5.26, CAN.G32.7, CAN.G78.31, CAN.G616.41, CAN.G218.2, CAN.G1006.26, CAN.G532.62, CAN.G1218.4, CAN.G492.27, CAN.G203.26, CAN.G868.3, CAN.G1095.20, CAN.G1218.3, CAN.G1343.4, CAN.G203.27, CAN.G413.20, CAN.G1037.5, CAN.G336.1, CAN.G118.16,
CAN.G223.7, CAN.G1135.1, CAN.G181.1, CAN.G532.63, CAN.G1129.21, CAN.G354.28, CAN.G1280.50, CAN.G97.39, CAN.G134.210, CAN.G320.2

CDF superfamily (32):
CAN.G312.11, CAN.G492.80, CAN.G189.72, CAN.G162.25, CAN.G1870.6, CAN.G1237.42, CAN.G739.3, CAN.G189.71, CAN.G79.62, CAN.G541.6, CAN.G308.5, CAN.G5.18, CAN.G1870.5, CAN.G983.4, CAN.G140.27, CAN.G518.13, CAN.G1132.11, CAN.G585.12, CAN.G1562.6, CAN.G575.15, CAN.G780.6, CAN.G1339.7, CAN.G1349.13, CAN.G1989.8, CAN.G954.15,
CAN.G126.34, CAN.G595.4, CAN.G1270.5, CAN.G87.1, CAN.G790.44, CAN.G394.80, CAN.G1280.3

MapMan bin: Solute transport > carrier-mediated transport
Identifier: 24.2
Parent bin: Solute transport
Child terms with annotated genes: Solute transport > carrier-mediated transport > DMT superfamily (140); Solute transport > carrier-mediated transport > OPT family (22); Solute transport > carrier-mediated transport > ZIP family (18); Solute transport > carrier-mediated transport > VIT family (11); Solute transport > carrier-mediated transport > solute transporter (MTCC) (99); Solute transport > carrier-mediated transport > maltose transporter (MEX) (1); Solute transport > carrier-mediated transport > anion channel / anion:proton antiporter (CLC) (9); Solute transport > carrier-mediated transport > nucleoside transporter (ENT) (4); Solute transport > carrier-mediated transport > phosphate transporter (PHT2) (1); Solute transport > carrier-mediated transport > glycerate:glycolate transporter (PLGG1) (1); Solute transport > carrier-mediated transport > potassium/sodium cation transporter (HKT) (2); Solute transport > carrier-mediated transport > MFS superfamily (234); Solute transport > carrier-mediated transport > manganese/calcium cation transporter (BICAT) (4); Solute transport > carrier-mediated transport > fatty acid transporter (FAX) (3); Solute transport > carrier-mediated transport > MPC pyruvate carrier complex (5); Solute transport > carrier-mediated transport > plastidial nitrite transporter (NITR2) (1); Solute transport > carrier-mediated transport > plastidial iron permease (PIC1) (2); Solute transport > carrier-mediated transport > choline transporter (CHER/CTL1) (1); Solute transport > carrier-mediated transport > APC superfamily (154); Solute transport > carrier-mediated transport > MOP superfamily (4); Solute transport > carrier-mediated transport > BART superfamily (24); Solute transport > carrier-mediated transport > TOC superfamily (41); Solute transport > carrier-mediated transport > IT superfamily (15); Solute transport > carrier-mediated transport > CPA superfamily (35); Solute transport > carrier-mediated transport > CDF superfamily (32)
